# RNA polymerase - Sphingobium chlorophenolicum
KEGG pathway sch03020
Organism: Sphingobium chlorophenolicum (Prokaryotes > Bacteria > Alphaproteobacteria > Sphingobium)
Derived from the reference map by orthology, which does not show that the pathway is active here.
Class: Genetic Information Processing > Transcription

Genes:
- Sphch_3135: DNA-directed RNA polymerase subunit beta [K03043; EC 2.7.7.6]
- Sphch_3136: DNA-directed RNA polymerase subunit beta' [K03046; EC 2.7.7.6]
- Sphch_1872: DNA-directed RNA polymerase subunit alpha [K03040; EC 2.7.7.6]
- Sphch_2480: DNA-directed RNA polymerase subunit omega [K03060; EC 2.7.7.6]
